A KEGG organism pathway
Organism: Vibrio alfacsensis (Prokaryotes > Bacteria > other Gammaproteobacteria > Vibrio)
Genes are placed on KEGG's reference pathway by orthology. The organism may not use every step.

Reactions:
- L-Aspartate => 4-Phospho-L-aspartate. ATP + L-Aspartate <=> ADP + 4-Phospho-L-aspartate (R00480, EC 2.7.2.4). Catalysed by aspartate kinase: lysC (D1115_01860), D1115_02830; bifunctional aspartokinase / homoserine dehydrogenase 1: D1115_12885; bifunctional aspartokinase / homoserine dehydrogenase 2: D1115_01570.
- Sulfate => Adenylyl sulfate. ATP + Sulfate <=> Diphosphate + Adenylyl sulfate (R00529, EC 2.7.7.4). Catalysed by sulfate adenylyltransferase subunit 1: cysN (D1115_13710), cysN (D1115_22850); sulfate adenylyltransferase subunit 2: cysD (D1115_13715), cysD (D1115_22855).
- Pyruvate + L-Aspartate 4-semialdehyde => (2S,4S)-4-Hydroxy-2,3,4,5-tetrahydrodipicolinate. L-Aspartate 4-semialdehyde + Pyruvate <=> (2S,4S)-4-Hydroxy-2,3,4,5-tetrahydrodipicolinate + H2O (R10147, EC 4.3.3.7). Catalysed by 4-hydroxy-tetrahydrodipicolinate synthase: D1115_04250.
- (2S,4S)-4-Hydroxy-2,3,4,5-tetrahydrodipicolinate => 2,3,4,5-Tetrahydrodipicolinate. 2,3,4,5-Tetrahydrodipicolinate + NAD+ + H2O <=> (2S,4S)-4-Hydroxy-2,3,4,5-tetrahydrodipicolinate + NADH + H+ (R04198, EC 1.17.1.8). Catalysed by 4-hydroxy-tetrahydrodipicolinate reductase: D1115_12995.
- (2S,4S)-4-Hydroxy-2,3,4,5-tetrahydrodipicolinate => 2,3,4,5-Tetrahydrodipicolinate. 2,3,4,5-Tetrahydrodipicolinate + NADP+ + H2O <=> (2S,4S)-4-Hydroxy-2,3,4,5-tetrahydrodipicolinate + NADPH + H+ (R04199, EC 1.17.1.8). Catalysed by 4-hydroxy-tetrahydrodipicolinate reductase: D1115_12995.

Other genes on the map:
- D1115_04690: aspartate-semialdehyde dehydrogenase [K00133; EC 1.2.1.11]

Name of this pathway: Monobactam biosynthesis - Vibrio alfacsensis
KEGG pathway vaf00261
Class: Metabolism > Biosynthesis of other secondary metabolites
